DTDP-L-rhamnose biosynthesis in Actinomadura montaniterrae

Class: Carbohydrate biosynthesis. Proteins placed by automatic annotation (unreviewed entries).

Member: dTDP-4-dehydrorhamnose 3,5-epimerase (EC 5.1.3.13). Genes: rfbC (F9B16_24025, A0A6L3VXJ9)
  dTDP-4-dehydro-6-deoxy-alpha-D-glucose = dTDP-4-dehydro-beta-L-rhamnose [RHEA:16969]
Other members. Genes: rfbD (F9B16_24020, A0A6L3VUX7)
